A KEGG organism pathway
Organism: Desulfotalea psychrophila (Prokaryotes > Bacteria > Thermodesulfobacteriota > Desulfotalea)
The steps and any description are KEGG's general ones. This genome's genes are matched to them by orthology.

[Genes]
  DP0282: related to transcription-repair coupling factor [K03723; EC 5.6.2.4]
  DP0116: probable excinuclease ABC, subunit A [K03701]
  DP2765: probable excinuclease ABC, subunit B [K03702]
  DP2478: related to excinuclease ABC, subunit C [K03703]
  DP0882: related to ATP-dependent DNA helicase II (Rep) [K03657; EC 5.6.2.4]
  DP2879: Probable ATP-dependent DNA helicase, UvrD/REP family [K03657; EC 5.6.2.4]
  DP1087: probable DNA polymerase I [K02335; EC 2.7.7.7]
  DP1006: related to NAD-dependent DNA ligase [K01972; EC 6.5.1.2]

The pathway described above: Nucleotide excision repair - Desulfotalea psychrophila
KEGG pathway dps03420
Class: Genetic Information Processing > Replication and repair
